# CD40 ligand (Cd40lg, UniProt P27548)

Organism: Mus musculus

## Regulation
CD40 ligand activates (+) [Tumor necrosis factor receptor superfamily member 5:TNF receptor-associated factor 3:TNF receptor-associated factor 6]

## Function
Cytokine that binds to CD40/TNFRSF5. Costimulates T-cell proliferation and cytokine production. Its cross-linking on T-cells generates a costimulatory signal which enhances the production of IL4 and IL10 in conjunction with the TCR/CD3 ligation and CD28 costimulation. Induces the activation of NF-kappa-B and kinases MAPK8 and PAK2 in T-cells (By similarity). Mediates B-cell proliferation in the absence of co-stimulus as well as IgE production in the presence of IL4. Involved in immunoglobulin class switching (PubMed:1374165).